A KEGG organism pathway
Organism: Desulfosarcina variabilis (Prokaryotes > Bacteria > Thermodesulfobacteriota > Desulfosarcina)
Genes are placed on KEGG's reference pathway by orthology. The organism may not use every step.
Only part of this genome's gene assignments is listed here.

## Reactions
  1-(5-Phospho-D-ribosyl)-ATP => Phosphoribosyl-AMP. 1-(5-Phospho-D-ribosyl)-ATP + H2O <=> Phosphoribosyl-AMP + Diphosphate (R04035, EC 3.6.1.31). Catalysed by phosphoribosyl-ATP pyrophosphohydrolase: Dvar_60260.
  5-(5-Phospho-D-ribosylaminoformimino)-1-(5-phosphoribosyl)-imidazole-4-carboxamide <=> N-(5'-Phospho-D-1'-ribulosylformimino)-5-amino-1-(5''-phospho-D-ribosyl)-4-imidazolecarboxamide (R04640, EC 5.3.1.16). Catalysed by phosphoribosylformimino-5-aminoimidazole carboxamide ribotide isomerase: Dvar_42430.
  N-(5'-Phospho-D-1'-ribulosylformimino)-5-amino-1-(5''-phospho-D-ribosyl)-4-imidazolecarboxamide => D-erythro-1-(Imidazol-4-yl)glycerol 3-phosphate. N-(5'-Phospho-D-1'-ribulosylformimino)-5-amino-1-(5''-phospho-D-ribosyl)-4-imidazolecarboxamide + L-Glutamine <=> D-erythro-1-(Imidazol-4-yl)glycerol 3-phosphate + 1-(5'-Phosphoribosyl)-5-amino-4-imidazolecarboxamide + L-Glutamate (R04558, EC 4.3.2.10). Catalysed by imidazole glycerol-phosphate synthase subunit HisF: Dvar_54920.
  L-Histidinol phosphate => L-Histidinol. L-Histidinol phosphate + H2O <=> L-Histidinol + Orthophosphate (R03013, EC 3.1.3.15). Catalysed by histidinol-phosphatase (PHP family): Dvar_32740.
  N-Formimino-L-glutamate <=> L-Glutamate. 5-Formiminotetrahydrofolate + L-Glutamate <=> Tetrahydrofolate + N-Formimino-L-glutamate (R02287, EC 2.1.2.5). Catalysed by glutamate formiminotransferase / 5-formyltetrahydrofolate cyclo-ligase: Dvar_55100.

This pathway is Histidine metabolism - Desulfosarcina variabilis.
KEGG pathway dvr00340
Class: Metabolism > Amino acid metabolism

## Modules complete in this genome
  Histidine degradation, histidine => N-formiminoglutamate => glutamate (M00045)
